Serine biosynthesis in Ralstonia pseudosolanacearum GMI1000

Genome GCF_000009125.1 (Betaproteobacteria); 4 of 4 orthologous groups present.

- SerA, Phosphoglycerate dehydrogenase (COG0111; EC 1.1.1.95): RS_RS00075 (WP_019717307.1, 342 aa), RS_RS01285 (WP_011000229.1, 313 aa)
- SerC, Phosphoserine aminotransferase (COG1932; EC 2.6.1.52): RS_RS04490 (WP_011000855.1, 378 aa)
- SerB, Phosphoserine phosphatase (COG0560; EC 3.1.3.3): RS_RS00855 (WP_011000140.1, 474 aa), RS_RS08265 (WP_011001582.1, 285 aa), RS_RS13160 (WP_011002536.1, 224 aa)
- GlyA, Glycine/serine hydroxymethyltransferase (COG0112; EC 2.1.2.1): RS_RS03670 (WP_011000684.1, 415 aa), RS_RS17460 (WP_011003374.1, 424 aa)
